Protoporphyrin-IX biosynthesis in Sphingomonas abaci

Class: Porphyrin-containing compound metabolism. Proteins placed by automatic annotation (unreviewed entries).

Sub-pathway: 5-aminolevulinate from glycine
Step 1 of 1: 5-aminolevulinate synthase (EC 2.3.1.37). Genes: GGQ96_002360 (A0A7W7AL60)
  succinyl-CoA + glycine + H(+) = 5-aminolevulinate + CO2 + CoA [RHEA:12921]

Sub-pathway: coproporphyrinogen-III from 5-aminolevulinate
Step 1 of 4: porphobilinogen synthase (EC 4.2.1.24). Genes: GGQ96_001100 (A0A7W7AIS5)
  2 5-aminolevulinate = porphobilinogen + 2 H2O + H(+) [RHEA:24064]
Step 2 of 4: hydroxymethylbilane synthase (EC 2.5.1.61). Genes: hemC (GGQ96_002289, A0A7W7EXW5)
  4 porphobilinogen + H2O = hydroxymethylbilane + 4 NH4(+) [RHEA:13185]
Step 4 of 4: uroporphyrinogen decarboxylase (EC 4.1.1.37). Genes: hemE (GGQ96_002426, A0A7W7F0F0)
  uroporphyrinogen III + 4 H(+) = coproporphyrinogen III + 4 CO2 [RHEA:19865]

Sub-pathway: protoporphyrinogen-IX from coproporphyrinogen-III (AdoMet route)
Step 1 of 1: coproporphyrinogen dehydrogenase (EC 1.3.98.3). Genes: GGQ96_003781 (A0A7W7EZE0)
  coproporphyrinogen III + 2 S-adenosyl-L-methionine = protoporphyrinogen IX + 2 5'-deoxyadenosine + 2 L-methionine + 2 CO2 [RHEA:15425]

Sub-pathway: protoporphyrin-IX from protoporphyrinogen-IX
Step 1 of 1. Genes: GGQ96_002425 (A0A7W7EYQ1)
  protoporphyrinogen IX + 3 A = protoporphyrin IX + 3 AH2 [RHEA:62000]
